AGORA2 Gabonibacter massiliensis DSM 101039: Heme synthesis
Organism: Gabonibacter massiliensis DSM 101039
3 reactions and 1 gene.
Reactions are grouped by the subsystem they have in other AGORA2 strains.

1. Porphobilinogen Synthase, EC 4.2.1.24
   2 5-Amino-4-oxopentanoate => 2 Water + proton + Porphobilinogen  (cytoplasm)
   Rhea 24067; KEGG R00036; MetaNetX MNXR103095

2. Hydroxymethylbilane Synthase, EC 2.5.1.61, 4.3.1.8
   Water + 4 Porphobilinogen => Hydroxymethylbilane + 4 Ammonium  (cytoplasm)
   Rhea 13188; KEGG R00084; MetaNetX MNXR100658

3. Uroporphyrinogen-Iii Synthase, EC 4.2.1.75
   Hydroxymethylbilane => Water + Uroporphyrinogen III  (cytoplasm)
   Genes: BN3283_RS12645
   KEGG R03165; MetaNetX MNXR105139